Organism: Saccharum spontaneum
Source: MapMan bin assignment (PLAZA 5.0)

Genes assigned to this bin (4):
Sspon.07G0021680-1B, Sspon.07G0021680-2D, Sspon.02G0011570-2B, Sspon.02G0011570-1A

MapMan bin: RNA processing > pre-mRNA splicing > U2-type-intron-specific major spliceosome > U2 small nuclear ribonucleoprotein particle (snRNP) > U2AF pre-RNA splicing auxiliary factor heterodimer > small subunit U2AF1/U2AF35
Identifier: 16.2.1.2.11.1
Parent bin: RNA processing > pre-mRNA splicing > U2-type-intron-specific major spliceosome > U2 small nuclear ribonucleoprotein particle (snRNP) > U2AF pre-RNA splicing auxiliary factor heterodimer
